A KEGG organism pathway
Organism: Brevibacillus agri (Prokaryotes > Bacteria > Bacilli > Brevibacillus)
The steps and any description are KEGG's general ones. This genome's genes are matched to them by orthology.
Only part of this genome's gene assignments is listed here.

[Reactions]
  Acetyl-CoA <=> Acetoacetyl-CoA. 2 Acetyl-CoA <=> CoA + Acetoacetyl-CoA (R00238, EC 2.3.1.9). Catalysed by acetyl-CoA C-acetyltransferase: BA6348_04770, BA6348_04990, BA6348_06490, BA6348_18100, BA6348_20530.
  trans-Anhydromevalonate 5-phosphate => Isopentenyl phosphate. trans-Anhydromevalonate 5-phosphate <=> Isopentenyl phosphate + CO2 (R12895, EC 4.1.1.126). Catalysed by flavin prenyltransferase: BA6348_16770.
  D-Glyceraldehyde 3-phosphate + Pyruvate <=> 1-Deoxy-D-xylulose 5-phosphate. Pyruvate + D-Glyceraldehyde 3-phosphate <=> 1-Deoxy-D-xylulose 5-phosphate + CO2 (R05636, EC 2.2.1.7). Catalysed by 1-deoxy-D-xylulose-5-phosphate synthase: BA6348_17385.
  4-(Cytidine 5'-diphospho)-2-C-methyl-D-erythritol => 2-Phospho-4-(cytidine 5'-diphospho)-2-C-methyl-D-erythritol. 4-(Cytidine 5'-diphospho)-2-C-methyl-D-erythritol + ATP <=> 2-Phospho-4-(cytidine 5'-diphospho)-2-C-methyl-D-erythritol + ADP (R05634, EC 2.7.1.148). Catalysed by 4-diphosphocytidyl-2-C-methyl-D-erythritol kinase: BA6348_02370.

The pathway described above: Terpenoid backbone biosynthesis - Brevibacillus agri
KEGG pathway bagr00900
Class: Metabolism > Metabolism of terpenoids and polyketides
